A KEGG organism pathway
Organism: Deinococcus sonorensis (Prokaryotes > Bacteria > Deinococcota > Deinococcus)
Projected from a reference pathway through KEGG orthologs, so not all of it need apply to this organism.
Only part of this genome's gene assignments is listed here.

Reaction sequence 1 (genes listed for only part of it)
(1) L-Aspartate => 4-Phospho-L-aspartate. Reaction R00480.
(2) 4-Phospho-L-aspartate => L-Aspartate 4-semialdehyde. L-Aspartate 4-semialdehyde + Orthophosphate + NADP+ <=> 4-Phospho-L-aspartate + NADPH + H+ (R02291, EC 1.2.1.11). Catalysed by aspartate-semialdehyde dehydrogenase: ABOD76_16935.
(3) L-Aspartate 4-semialdehyde <=> L-Homoserine. Reaction R01773 or R01775.
(4) L-Homoserine <=> O-Succinyl-L-homoserine. Succinyl-CoA + L-Homoserine <=> CoA + O-Succinyl-L-homoserine (R01777, EC 2.3.1.46). Catalysed by homoserine O-acetyltransferase/O-succinyltransferase: ABOD76_01060, ABOD76_02520.
(5) O-Succinyl-L-homoserine => L-Cystathionine. Reaction R03260.
(6) From the product of step 3: L-Homoserine => O-Phospho-L-homoserine. ATP + L-Homoserine <=> ADP + O-Phospho-L-homoserine (R01771, EC 2.7.1.39). Catalysed by homoserine kinase: thrB (ABOD76_08320).
(7) O-Phospho-L-homoserine => L-Cystathionine. Reaction R13363.
(8) L-Cystathionine => L-Homocysteine. L-Cystathionine + H2O <=> L-Homocysteine + Ammonia + Pyruvate (R01286, EC 4.4.1.13). Catalysed by cysteine-S-conjugate beta-lyase: ABOD76_17020.
(9) L-Homocysteine => L-Methionine. 5-Methyltetrahydrofolate + L-Homocysteine <=> Tetrahydrofolate + L-Methionine (R00946, EC 2.1.1.13). Catalysed by 5-methyltetrahydrofolate--homocysteine methyltransferase: metH (ABOD76_16675).

Further reactions
* L-Methionine => S-Adenosyl-L-methionine. Orthophosphate + Diphosphate + S-Adenosyl-L-methionine <=> ATP + L-Methionine + H2O (R00177, EC 2.5.1.6). Catalysed by S-adenosylmethionine synthetase: metK (ABOD76_06235).
* 5'-Methylthioadenosine => S-Methyl-5-thio-D-ribose 1-phosphate. 5'-Methylthioadenosine + Orthophosphate <=> Adenine + S-Methyl-5-thio-D-ribose 1-phosphate (R01402, EC 2.4.2.28). Catalysed by purine-nucleoside/S-methyl-5'-thioadenosine phosphorylase / adenosine deaminase: pgeF (ABOD76_11855).
* O-Acetyl-L-serine + Hydrogen sulfide => L-Cysteine. O-Acetyl-L-serine + Hydrogen sulfide <=> L-Cysteine + Acetate (R00897, EC 2.5.1.47). Catalysed by cysteine synthase: cysK (ABOD76_15270).
* L-Homoserine => O-Acetyl-L-homoserine. Acetyl-CoA + L-Homoserine <=> CoA + O-Acetyl-L-homoserine (R01776, EC 2.3.1.31). Catalysed by homoserine O-acetyltransferase/O-succinyltransferase: ABOD76_01060, ABOD76_02520.
* L-Cysteine <=> Pyruvate. L-Cysteine + H2O <=> Hydrogen sulfide + Pyruvate + Ammonia (R00782, EC 4.4.1.13). Catalysed by cysteine-S-conjugate beta-lyase: ABOD76_17020.
* Mercaptopyruvate => 3-Mercaptolactate. 3-Mercaptolactate + NAD+ <=> Mercaptopyruvate + NADH + H+ (R03104, EC 1.1.1.27). Catalysed by L-lactate dehydrogenase: ABOD76_21285.
* L-Cysteine <=> D-Cysteine (R00903, EC 5.1.1.10). Catalysed by amino-acid racemase: ABOD76_04345.
* L-Cystine => Thiocysteine. L-Cystine + H2O <=> Pyruvate + Ammonia + Thiocysteine (R02408, EC 4.4.1.13). Catalysed by cysteine-S-conjugate beta-lyase: ABOD76_17020.
* L-Serine => Dehydroalanine. L-Serine <=> Dehydroalanine + H2O (R00590, EC 4.3.1.17). Catalysed by L-serine dehydratase: sdaAA (ABOD76_16705), sdaAB (ABOD76_16710).
* 3-Phosphonooxypyruvate <=> 3-Phospho-D-glycerate. 3-Phospho-D-glycerate + NAD+ <=> 3-Phosphonooxypyruvate + NADH + H+ (R01513, EC 1.1.1.95). Catalysed by D-3-phosphoglycerate dehydrogenase / 2-oxoglutarate reductase: serA (ABOD76_18170).
* O-Phospho-L-serine => L-Cysteine. O-Phospho-L-serine + Hydrogen sulfide <=> L-Cysteine + Orthophosphate (R07274, EC 2.5.1.47). Catalysed by cysteine synthase: cysK.
* (2R)-3-Sulfolactate <=> 3-Sulfopyruvate. (2R)-3-Sulfolactate + NAD+ <=> 3-Sulfopyruvate + NADH + H+ (R07136, EC 1.1.1.37). Catalysed by malate dehydrogenase: ABOD76_12300.

Name of this pathway: Cysteine and methionine metabolism - Deinococcus sonorensis
KEGG pathway dsc00270
Class: Metabolism > Amino acid metabolism
